Selenocysteinyl-tRNA(Sec) biosynthesis in Sinocyclocheilus anshuiensis

Class: Aminoacyl-tRNA biosynthesis. Proteins placed by automatic annotation (unreviewed entries).

Sub-pathway: selenocysteinyl-tRNA(Sec) from L-seryl-tRNA(Sec) (archaeal/eukaryal route)
Step 2 of 2: O-phospho-L-seryl-tRNA(Sec):L-selenocysteinyl-tRNA synthase (EC 2.9.1.2). Genes: LOC107675416 (A0A671K7D8), LOC107691835 (A0A671R4D8)
  O-phospho-L-seryl-tRNA(Sec) + selenophosphate + H2O = L-selenocysteinyl-tRNA(Sec) + 2 phosphate [RHEA:25041]
